Target: DEFB129
Organism: Homo sapiens
Evidence: text mining, prediction, high-throughput screens or automatic expansion of pathway diagrams; not curated as such by hand
Identifier: Q9H1M3
Protein name: Beta-defensin 129

Text-mined or predicted regulation:
Transcription factors without a cited paper, each regulates transcription of DEFB129: CEBPA, CTCF, E2F1 [PAZAR, DoRothEA confidence D]

Intercellular roles and location: ecm, secreted